Tetrahydrofolate interconversion in Pteruthius melanotis

Class: One-carbon metabolism. Proteins placed by automatic annotation (unreviewed entries).

Member: glycine hydroxymethyltransferase (EC 2.1.2.1). Genes: Shmt1 (PTEMEL_R12048, A0A852MLC0)
  (6R)-5,10-methylene-5,6,7,8-tetrahydrofolate + glycine + H2O = (6S)-5,6,7,8-tetrahydrofolate + L-serine [RHEA:15481]
Member: methylenetetrahydrofolate reductase (NADPH) (EC 1.5.1.53); methylenetetrahydrofolate reductase [NAD(P)H] (EC 1.5.1.20). Genes: Mthfr (PTEMEL_R13826, A0A852ML98)
  (6S)-5-methyl-5,6,7,8-tetrahydrofolate + NADP(+) = (6R)-5,10-methylene-5,6,7,8-tetrahydrofolate + NADPH + H(+) [RHEA:19817]
Other members. Genes: Mthfd1l (PTEMEL_R06361, A0A852MGQ9), Shmt2 (PTEMEL_R05965, A0A852NIM9)
